L-tryptophan biosynthesis in Spongiactinospora rosea

Class: Amino-acid biosynthesis. Proteins placed by automatic annotation (unreviewed entries).

Sub-pathway: L-tryptophan from chorismate
Step 1 of 5: anthranilate synthase (EC 4.1.3.27). Genes: DP939_15480 (A0A366M126)
  chorismate + L-glutamine = anthranilate + pyruvate + L-glutamate + H(+) [RHEA:21732]
Step 2 of 5: anthranilate phosphoribosyltransferase (EC 2.4.2.18). Genes: trpD (DP939_10485, A0A366M215)
  N-(5-phospho-beta-D-ribosyl)anthranilate + diphosphate = 5-phospho-alpha-D-ribose 1-diphosphate + anthranilate [RHEA:11768]
Step 4 of 5: indole-3-glycerol-phosphate synthase (EC 4.1.1.48). Genes: trpC (DP939_11375, A0A366M2G4)
  1-(2-carboxyphenylamino)-1-deoxy-D-ribulose 5-phosphate + H(+) = (1S,2R)-1-C-(indol-3-yl)glycerol 3-phosphate + CO2 + H2O [RHEA:23476]
Step 5 of 5: tryptophan synthase (EC 4.2.1.20). Genes: trpB (DP939_23890, A0A366LV25), trpA (DP939_11385, A0A366M3K0), trpB (DP939_11380, A0A366M4L5)
  (1S,2R)-1-C-(indol-3-yl)glycerol 3-phosphate + L-serine = D-glyceraldehyde 3-phosphate + L-tryptophan + H2O [RHEA:10532]
